One subsystem of Gut microbiome atlas model msp_1092, a genome-scale metabolic model of unclassified Sutterellaceae (metagenomic species pangenome msp_1092): 150 reactions.
The model file names no subsystems; reactions are grouped by the subsystem or pathway that their identifiers have in BiGG, VMH, KEGG or MetaCyc, so a group may be only a fragment of its pathway.

reaction | equation | compartment | EC | gene rule | PMID
cytochrome-c peroxidase | 2 Cytochrome c2+ [cytosol] + 2 H+ [extracellular] + H2O2 [extracellular] → 2 Cytochrome c3+ [cytosol] + 2 H2O [extracellular] | several | 1.11.1.5 | - | -
t_Cl | Cl- [boundary] ⇌ Cl- [cytosol] | several | - | - | -
t_Sulfate | Sulfate [boundary] ⇌ Sulfate [cytosol] | several | - | - | -
t_Cu2+ | Cu2+ [boundary] ⇌ Cu2+ [cytosol] | several | - | - | -
t_Mg | Mg [boundary] ⇌ Mg [cytosol] | several | - | - | -
t_Ca2+ | Ca2+ [boundary] ⇌ Ca2+ [cytosol] | several | - | - | -
t_NH3 | NH3 [boundary] ⇌ NH3 [cytosol] | several | - | - | -
t_H2O | H2O [boundary] ⇌ H2O [cytosol] | several | - | - | -
t_Biomass | Biomass [boundary] ⇌ Biomass [cytosol] | several | - | - | -
t_Butyrate | Butyrate [boundary] ⇌ Butyrate [cytosol] | several | - | - | -
t_D-Lactate | D-Lactate [boundary] ⇌ D-Lactate [cytosol] | several | - | - | -
t_Ethanol | Ethanol [boundary] ⇌ Ethanol [cytosol] | several | - | - | -
t_Formate | Formate [boundary] ⇌ Formate [cytosol] | several | - | - | -
t_H2 | H2 [boundary] ⇌ H2 [cytosol] | several | - | - | -
t_L-Lactate | L-Lactate [boundary] ⇌ L-Lactate [cytosol] | several | - | - | -
t_Nitrite | Nitrite [boundary] ⇌ Nitrite [cytosol] | several | - | - | -
t_Phosphate | Phosphate [boundary] ⇌ Phosphate [cytosol] | several | - | - | -
t_O2 | O2 [boundary] ⇌ O2 [cytosol] | several | - | - | -
t_D-Glucose | D-Glucose [boundary] ⇌ D-Glucose [cytosol] | several | - | - | -
t_CO2 | CO2 [boundary] ⇌ CO2 [cytosol] | several | - | - | -
t_Acetate | Acetate [boundary] ⇌ Acetate [cytosol] | several | - | - | -
t_Succinate | Succinate [boundary] ⇌ Succinate [cytosol] | several | - | - | -
t_H2S | H2S [boundary] ⇌ H2S [cytosol] | several | - | - | -
t_Fe2 | Fe2+ [boundary] ⇌ Fe2+ [cytosol] | several | - | - | -
t_fe3 | fe3 [boundary] ⇌ fe3 [cytosol] | several | - | - | -
t_Acetaldehyde | Acetaldehyde [boundary] ⇌ Acetaldehyde [cytosol] | several | - | - | -
t_Adenosine | Adenosine [boundary] ⇌ Adenosine [cytosol] | several | - | - | -
t_Allantoin | Allantoin [boundary] ⇌ Allantoin [cytosol] | several | - | - | -
t_AMP | AMP [boundary] ⇌ AMP [cytosol] | several | - | - | -
t_BIOT | BIOT [boundary] ⇌ BIOT [cytosol] | several | - | - | -
t_Choline | Choline [boundary] ⇌ Choline [cytosol] | several | - | - | -
t_Cytidine | Cytidine [boundary] ⇌ Cytidine [cytosol] | several | - | - | -
t_Cytosine | Cytosine [boundary] ⇌ Cytosine [cytosol] | several | - | - | -
t_DAlanine | D-Alanine [boundary] ⇌ D-Alanine [cytosol] | several | - | - | -
t_Deoxyadenosine | Deoxyadenosine [boundary] ⇌ Deoxyadenosine [cytosol] | several | - | - | -
t_Deoxyguanosine | Deoxyguanosine [boundary] ⇌ Deoxyguanosine [cytosol] | several | - | - | -
t_Deoxyinosine | Deoxyinosine [boundary] ⇌ Deoxyinosine [cytosol] | several | - | - | -
t_Deoxyuridine | Deoxyuridine [boundary] ⇌ Deoxyuridine [cytosol] | several | - | - | -
t_DRibose | D-Ribose [boundary] ⇌ D-Ribose [cytosol] | several | - | - | -
t_DSerine | D-Serine [boundary] ⇌ D-Serine [cytosol] | several | - | - | -
t_Glycerol | Glycerol [boundary] ⇌ Glycerol [cytosol] | several | - | - | -
t_GSH | GSH [boundary] ⇌ GSH [cytosol] | several | - | - | -
t_Guanine | Guanine [boundary] ⇌ Guanine [cytosol] | several | - | - | -
t_H2S2O3 | H2S2O3 [boundary] ⇌ H2S2O3 [cytosol] | several | - | - | -
t_Heme | Heme [boundary] ⇌ Heme [cytosol] | several | - | - | -
t_Homocysteine | Homocysteine [boundary] ⇌ Homocysteine [cytosol] | several | - | - | -
t_HYXN | HYXN [boundary] ⇌ HYXN [cytosol] | several | - | - | -
t_Inosine | Inosine [boundary] ⇌ Inosine [cytosol] | several | - | - | -
t_LAlanine | L-Alanine [boundary] ⇌ L-Alanine [cytosol] | several | - | - | -
t_LArabinose | L-Arabinose [boundary] ⇌ L-Arabinose [cytosol] | several | - | - | -
t_LArginine | L-Arginine [boundary] ⇌ L-Arginine [cytosol] | several | - | - | -
t_LAsparagine | L-Asparagine [boundary] ⇌ L-Asparagine [cytosol] | several | - | - | -
t_LAspartate | L-Aspartate [boundary] ⇌ L-Aspartate [cytosol] | several | - | - | -
t_LCysteine | L-Cysteine [boundary] ⇌ L-Cysteine [cytosol] | several | - | - | -
t_LGlutamate | L-Glutamate [boundary] ⇌ L-Glutamate [cytosol] | several | - | - | -
t_LGlutamine | L-Glutamine [boundary] ⇌ L-Glutamine [cytosol] | several | - | - | -
t_LHistidine | L-Histidine [boundary] ⇌ L-Histidine [cytosol] | several | - | - | -
t_LInositol | L-Inositol [boundary] ⇌ L-Inositol [cytosol] | several | - | - | -
t_LIsoleucine | L-Isoleucine [boundary] ⇌ L-Isoleucine [cytosol] | several | - | - | -
t_LLeucine | L-Leucine [boundary] ⇌ L-Leucine [cytosol] | several | - | - | -
t_LLysine | L-Lysine [boundary] ⇌ L-Lysine [cytosol] | several | - | - | -
t_LMethionine | L-Methionine [boundary] ⇌ L-Methionine [cytosol] | several | - | - | -
t_LPhenylalanine | L-Phenylalanine [boundary] ⇌ L-Phenylalanine [cytosol] | several | - | - | -
t_LThreonine | L-Threonine [boundary] ⇌ L-Threonine [cytosol] | several | - | - | -
t_LTryptophan | L-Tryptophan [boundary] ⇌ L-Tryptophan [cytosol] | several | - | - | -
t_LTyrosine | L-Tyrosine [boundary] ⇌ L-Tyrosine [cytosol] | several | - | - | -
t_LValine | L-Valine [boundary] ⇌ L-Valine [cytosol] | several | - | - | -
t_Maltose | Maltose [boundary] ⇌ Maltose [cytosol] | several | - | - | -
t_Niacin | Niacin [boundary] ⇌ Niacin [cytosol] | several | - | - | -
t_Ornithine | Ornithine [boundary] ⇌ Ornithine [cytosol] | several | - | - | -
t_PPi | PPi [boundary] ⇌ PPi [cytosol] | several | - | - | -
t_Pyridoxol | Pyridoxol [boundary] ⇌ Pyridoxol [cytosol] | several | - | - | -
t_XAN | XAN [boundary] ⇌ XAN [cytosol] | several | - | - | -
t_5Deoxyadenosine | 5'-Deoxyadenosine [boundary] ⇌ 5'-Deoxyadenosine [cytosol] | several | - | - | -
t_Acetoacetate | Acetoacetate [boundary] ⇌ Acetoacetate [cytosol] | several | - | - | -
t_BET | BET [boundary] ⇌ BET [cytosol] | several | - | - | -
t_Carnosine | Carnosine [boundary] ⇌ Carnosine [cytosol] | several | - | - | -
t_CysGly | Cys-Gly [boundary] ⇌ Cys-Gly [cytosol] | several | - | - | -
t_Dulcose | Dulcose [boundary] ⇌ Dulcose [cytosol] | several | - | - | -
t_Glycine | Glycine [boundary] ⇌ Glycine [cytosol] | several | - | - | -
t_Glycolaldehyde | Glycolaldehyde [boundary] ⇌ Glycolaldehyde [cytosol] | several | - | - | -
t_LProline | L-Proline [boundary] ⇌ L-Proline [cytosol] | several | - | - | -
t_Methanol | Methanol [boundary] ⇌ Methanol [cytosol] | several | - | - | -
t_NAcetylDglucosamine | N-Acetyl-D-glucosamine [boundary] ⇌ N-Acetyl-D-glucosamine [cytosol] | several | - | - | -
t_PM | PM [boundary] ⇌ PM [cytosol] | several | - | - | -
t_Putrescine | Putrescine [boundary] ⇌ Putrescine [cytosol] | several | - | - | -
t_Pyridoxal | Pyridoxal [boundary] ⇌ Pyridoxal [cytosol] | several | - | - | -
t_Riboflavin | Riboflavin [boundary] ⇌ Riboflavin [cytosol] | several | - | - | -
t_Sorbitol | Sorbitol [boundary] ⇌ Sorbitol [cytosol] | several | - | - | -
t_Spermidine | Spermidine [boundary] ⇌ Spermidine [cytosol] | several | - | - | -
t_Sucrose | Sucrose [boundary] ⇌ Sucrose [cytosol] | several | - | - | -
t_Taurine | Taurine [boundary] ⇌ Taurine [cytosol] | several | - | - | -
t_Thiamin | Thiamin [boundary] ⇌ Thiamin [cytosol] | several | - | - | -
t_Thyminose | Thyminose [boundary] ⇌ Thyminose [cytosol] | several | - | - | -
t_Uracil | Uracil [boundary] ⇌ Uracil [cytosol] | several | - | - | -
t_Uridine | Uridine [boundary] ⇌ Uridine [cytosol] | several | - | - | -
t_Mn2+ | Mn2+ [boundary] ⇌ Mn2+ [cytosol] | several | - | - | -
t_Formaldehyde | Formaldehyde [boundary] ⇌ Formaldehyde [cytosol] | several | - | - | -
t_Fumarate | Fumarate [boundary] ⇌ Fumarate [cytosol] | several | - | - | -
t_Oxidized glutathione | Oxidized glutathione [boundary] ⇌ Oxidized glutathione [cytosol] | several | - | - | -
t_Adenine | Adenine [boundary] ⇌ Adenine [cytosol] | several | - | - | -
t_Nicotinamide | Nicotinamide [boundary] ⇌ Nicotinamide [cytosol] | several | - | - | -
t_4-Hydroxybenzoate | 4-Hydroxybenzoate [boundary] ⇌ 4-Hydroxybenzoate [cytosol] | several | - | - | -
t_Co2+ | Co2+ [boundary] ⇌ Co2+ [cytosol] | several | - | - | -
t_D-Glutamate | D-Glutamate [boundary] ⇌ D-Glutamate [cytosol] | several | - | - | -
t_Nitrate | Nitrate [boundary] ⇌ Nitrate [cytosol] | several | - | - | -
t_Chorismate | Chorismate [boundary] ⇌ Chorismate [cytosol] | several | - | - | -
t_Folate | Folate [boundary] ⇌ Folate [cytosol] | several | - | - | -
t_N-Acetyl-D-mannosamine | N-Acetyl-D-mannosamine [boundary] ⇌ N-Acetyl-D-mannosamine [cytosol] | several | - | - | -
t_Siroheme | Siroheme [boundary] ⇌ Siroheme [cytosol] | several | - | - | -
t_Menaquinone 7 | Menaquinone 7 [boundary] ⇌ Menaquinone 7 [cytosol] | several | - | - | -
NADH dehydrogenase (menaquinone-7 & 4 protons) | NADH [cytosol] + 5 H+ [cytosol] + Menaquinone 7 [cytosol] → NAD [cytosol] + mql7 [cytosol] + 4 H+ [extracellularC] | several | 1.6.5.3 | - | -
Nitrite Reductase | 3 mql7 [cytosol] + 2 H+ [extracellular] + Nitrite [extracellular] → 3 Menaquinone 7 [cytosol] + NH3 [extracellular] + 2 H2O [extracellular] | several | 1.7.2.2 | - | -
NADH dehydrogenase (Menaquinone 7 & 2 protons) | NADH [cytosol] + 3 H+ [cytosol] + Menaquinone 7 [cytosol] → NAD [cytosol] + mql7 [cytosol] + 2 H+ [extracellularC] | several | - | - | -
t_2-Demethylmenaquinone 8 | 2-Demethylmenaquinone 8 [boundary] ⇌ 2-Demethylmenaquinone 8 [cytosol] | several | - | - | -
NADH dehydrogenase (demethylmenaquinone-8 & 3 protons) (periplasm) | NADH [cytosol] + 2-Demethylmenaquinone 8 [cytosol] + H+ [extracellularC] → NAD [cytosol] + 2-Demethylmenaquinol 8 [cytosol] | several | 1.6.5.3 | - | -
NADH dehydrogenase (demethylmenaquinone-8 & 2.8 protons) | NADH [cytosol] + 3.8 H+ [cytosol] + 2-Demethylmenaquinone 8 [cytosol] → NAD [cytosol] + 2-Demethylmenaquinol 8 [cytosol] + 2.8 H+ [extracellularC] | several | 1.6.5.3 | - | -
t_Menaquinone 8 | Menaquinone 8 [boundary] ⇌ Menaquinone 8 [cytosol] | several | - | - | -
NADH dehydrogenase (menaquinone-8 & 3 protons) (periplasm) | NADH [cytosol] + 4 H+ [cytosol] + Menaquinone 8 [cytosol] → NAD [cytosol] + Menaquinol 8 [cytosol] + 3 H+ [extracellularC] | several | 1.6.5.3 | - | -
NADH dehydrogenase (menaquinone-8 & 2 protons) | NADH [cytosol] + 3 H+ [cytosol] + Menaquinone 8 [cytosol] → NAD [cytosol] + Menaquinol 8 [cytosol] + 2 H+ [extracellularC] | several | 1.6.5.3 | - | -
t_Ubiquinone-8 | Ubiquinone-8 [boundary] ⇌ Ubiquinone-8 [cytosol] | several | - | - | -
t_2-Oxobutyrate | 2-Oxobutyrate [boundary] ⇌ 2-Oxobutyrate [cytosol] | several | - | - | -
t_3MOP | 3MOP [boundary] ⇌ 3MOP [cytosol] | several | - | - | -
t_ABEE | ABEE [boundary] ⇌ ABEE [cytosol] | several | - | - | -
t_Neu5Ac | Neu5Ac [boundary] ⇌ Neu5Ac [cytosol] | several | - | - | -
t_Glycerol-3-phosphate | Glycerol-3-phosphate [boundary] ⇌ Glycerol-3-phosphate [cytosol] | several | - | - | -
t_H+ | H+ [boundary] ⇌ H+ [cytosol] | several | - | - | -
t_indol | indol [boundary] ⇌ indol [cytosol] | several | - | - | -
t_Nicotinamide ribonucleotide | Nicotinamide ribonucleotide [boundary] ⇌ Nicotinamide ribonucleotide [cytosol] | several | - | - | -
t_PAN | PAN [boundary] ⇌ PAN [cytosol] | several | - | - | -
t_Pyridoxal phosphate | Pyridoxal phosphate [boundary] ⇌ Pyridoxal phosphate [cytosol] | several | - | - | -
t_Zn2+ | Zn2+ [boundary] ⇌ Zn2+ [cytosol] | several | - | - | -
t_1,2-Diacyl-sn-glycerol dioctadecanoyl | 1,2-Diacyl-sn-glycerol dioctadecanoyl [boundary] ⇌ 1,2-Diacyl-sn-glycerol dioctadecanoyl [cytosol] | several | - | - | -
t_meso-2,6-Diaminopimelate | meso-2,6-Diaminopimelate [boundary] ⇌ meso-2,6-Diaminopimelate [cytosol] | several | - | - | -
t_L-Serine | L-Serine [boundary] ⇌ L-Serine [cytosol] | several | - | - | -
t_D-Fructose | D-Fructose [boundary] ⇌ D-Fructose [cytosol] | several | - | - | -
t_L-Fucose | L-Fucose [boundary] ⇌ L-Fucose [cytosol] | several | - | - | -
t_Starch | Starch [boundary] ⇌ Starch [cytosol] | several | - | - | -
t_octanoate | octanoate [boundary] ⇌ octanoate [cytosol] | several | - | - | -
t_Amylose | Amylose [boundary] ⇌ Amylose [cytosol] | several | - | - | -
t_Isovaleric_acid | Isovaleric acid [boundary] ⇌ Isovaleric acid [cytosol] | several | - | - | -
t_H2O2 | H2O2 [boundary] ⇌ H2O2 [cytosol] | several | - | - | -
t_Nitric_oxide | NO [boundary] ⇌ NO [cytosol] | several | - | - | -
NADH dehydrogenase (ubiquinone-8 & 3 protons) (periplasm) | NADH [cytosol] + 4 H+ [cytosol] + Ubiquinone-8 [cytosol] → NAD [cytosol] + Ubiquinol-8 [cytosol] + 3 H+ [extracellularC] | several | 1.6.5.3 | - | -
NADH:ubiquinone oxidoreductase | QH2 [cytosol] → Q [cytosol] + 2 H+ [extracellularC] | several | 1.6.5.3, 1.6.99.3 | - | -
NADH dehydrogenase (ubiquinone-8 & 4 protons) | NADH [cytosol] + 5 H+ [cytosol] + Ubiquinone-8 [cytosol] → NAD [cytosol] + Ubiquinol-8 [cytosol] + 4 H+ [extracellularC] | several | 1.6.5.3 | - | -
NADH dehydrogenase (ubiquinone-8 & 3.5 protons) | NADH [cytosol] + 4.5 H+ [cytosol] + Ubiquinone-8 [cytosol] → NAD [cytosol] + Ubiquinol-8 [cytosol] + 3.5 H+ [extracellularC] | several | 1.6.5.3 | - | -
t_Sulfite | Sulfite [boundary] ⇌ Sulfite [cytosol] | several | - | - | -
Nitrite Reductase | 3 methymenaquinol 7 [cytosol] + 2 H+ [extracellular] + Nitrite [extracellular] → 3 methylmenaquinone 7 [cytosol] + NH3 [extracellular] + 2 H2O [extracellular] | several | 1.7.2.2 | - | -
NADH dehydrogenase (methylmenaquinone-7 & 4 protons) | NADH [cytosol] + 5 H+ [cytosol] + methylmenaquinone 7 [cytosol] → NAD [cytosol] + methymenaquinol 7 [cytosol] + 4 H+ [extracellularC] | several | 1.6.5.3 | - | -

Subsystem: Transport